Pathway: Lysine degradation - Frischella perrara
KEGG pathway fpp00310
Organism: Frischella perrara (Prokaryotes > Bacteria > other Gammaproteobacteria > Frischella)
Projected from a reference pathway through KEGG orthologs, so not all of it need apply to this organism.
Class: Metabolism > Amino acid metabolism

## Reactions
  5-Aminopentanoate <=> 5-Oxopentanoate. 5-Aminopentanoate + 2-Oxoglutarate <=> 5-Oxopentanoate + L-Glutamate (R02274, EC 2.6.1.48). Catalysed by 4-aminobutyrate aminotransferase / (S)-3-amino-2-methylpropionate transaminase / 5-aminovalerate transaminase: FPB0191_00527.
  Acetoacetyl-CoA => Acetyl-CoA. 2 Acetyl-CoA <=> CoA + Acetoacetyl-CoA (R00238, EC 2.3.1.9). Catalysed by acetyl-CoA C-acetyltransferase: FPB0191_00607, FPB0191_00683.
  L-Lysine <=> D-Lysine (R00460, EC 5.1.1.10). Catalysed by amino-acid racemase: FPB0191_00796.
  Enzyme N6-(dihydrolipoyl)lysine => Enzyme N6-(lipoyl)lysine. Enzyme N6-(dihydrolipoyl)lysine + NAD+ <=> Enzyme N6-(lipoyl)lysine + NADH + H+ (R07618, EC 1.8.1.4). Catalysed by dihydrolipoyl dehydrogenase: FPB0191_01575.
